External stimuli response > toxic compounds > arsenic > arsenate reductase (ACR2)
Eucalyptus grandis, MapMan bin assignment (PLAZA 5.0)

Identifier: 26.7.2.1
Parent bin: External stimuli response > toxic compounds > arsenic

Genes assigned to this bin (1):
- Eucgr.A01658
